Purine and Pyrimidine Biosynthesis in Parafilimonas terrae DSM 28286
Subsystem of EMBL GEMs Parafilimonas terrae DSM 28286, a genome-scale metabolic model of Parafilimonas terrae DSM 28286. It holds 23 reactions and 21 genes.
The model file names no subsystems; reactions are grouped by the subsystem or pathway that their identifiers have in BiGG, VMH, KEGG or MetaCyc, so a group may be only a fragment of its pathway.

reaction | equation | compartment | EC | gene rule | PMID
Adenylosuccinate synthase | L-Aspartate + GTP + IMP => N6-(1,2-Dicarboxyethyl)-AMP + GDP + 2 H+ + Phosphate | cytosol | 6.3.4.4 | WP_090654120.1 | -
Adenylsuccinate lyase | N6-(1,2-Dicarboxyethyl)-AMP <=> AMP + Fumarate | cytosol | 4.3.2.2 | WP_090657795.1 | -
Adenylosuccinate lyase | (S)-2-[5-Amino-1-(5-phospho-D-ribosyl)imidazole-4-carboxamido]succinate <=> 5-Amino-1-(5-Phospho-D-ribosyl)imidazole-4-carboxamide + Fumarate | cytosol | 4.3.2.2 | WP_090657795.1 | -
Phosphoribosylaminoimidazolecarboxamide formyltransferase | 10-Formyltetrahydrofolate + 5-Amino-1-(5-Phospho-D-ribosyl)imidazole-4-carboxamide <=> 5-Formamido-1-(5-phospho-D-ribosyl)imidazole-4-carboxamide + 5,6,7,8-Tetrahydrofolate | cytosol | 2.1.2.3 | WP_090656449.1 | -
IMP cyclohydrolase | H2O + IMP <=> 5-Formamido-1-(5-phospho-D-ribosyl)imidazole-4-carboxamide | cytosol | 3.5.4.10 | WP_090656449.1 | -
Phosphoribosylglycinamide formyltransferase | 10-Formyltetrahydrofolate + N1-(5-Phospho-D-ribosyl)glycinamide <=> N2-Formyl-N1-(5-phospho-D-ribosyl)glycinamide + H+ + 5,6,7,8-Tetrahydrofolate | cytosol | 2.1.2.2 | WP_090662533.1 | -
Phosphoribosylformylglycinamidine synthase | ATP + N2-Formyl-N1-(5-phospho-D-ribosyl)glycinamide + L-Glutamine + H2O => ADP + 2-(Formamido)-N1-(5-phospho-D-ribosyl)acetamidine + L-Glutamate + H+ + Phosphate | cytosol | 6.3.5.3 | WP_090653960.1 or WP_090657347.1 | -
Phosphoribosylaminoimidazole synthase | ATP + 2-(Formamido)-N1-(5-phospho-D-ribosyl)acetamidine => ADP + 5-amino-1-(5-phospho-D-ribosyl)imidazole + 2 H+ + Phosphate | cytosol | 6.3.3.1 | WP_090658915.1 | -
Aspartate carbamoyltransferase | L-Aspartate + Carbamoyl phosphate => N-Carbamoyl-L-aspartate + H+ + Phosphate | cytosol | 2.1.3.2 | WP_090656282.1 | -
Dihydroorotase | (S)-Dihydroorotate + H2O <=> N-Carbamoyl-L-aspartate + H+ | cytosol | 3.5.2.3 | WP_090660280.1 or WP_090660459.1 | -
CTP synthase (glutamine) | ATP + L-Glutamine + H2O + UTP => ADP + CTP + L-Glutamate + 2 H+ + Phosphate | cytosol | 6.3.4.2 | WP_090657158.1 | -
Dihydoorotic acid dehydrogenase (quinone8) | (S)-Dihydroorotate + Ubiquinone-8 => Orotate + Ubiquinol-8 | cytosol | - | WP_090653964.1 | -
Orotate phosphoribosyltransferase | Orotidine 5'-phosphate + Diphosphate <=> Orotate + 5-Phospho-alpha-D-ribose 1-diphosphate | cytosol | 2.4.2.10 | WP_090659807.1 | -
Glutamine phosphoribosyldiphosphate amidotransferase | L-Glutamine + H2O + 5-Phospho-alpha-D-ribose 1-diphosphate => L-Glutamate + Diphosphate + 5-Phospho-beta-D-ribosylamine | cytosol | 2.4.2.14 | WP_090659062.1 | -
Phosphoribosylglycinamide synthase | ATP + Glycine + 5-Phospho-beta-D-ribosylamine <=> ADP + N1-(5-Phospho-D-ribosyl)glycinamide + H+ + Phosphate | cytosol | 6.3.4.13 | WP_090660283.1 | -
Dihydroorotic acid (menaquinone-8) | (S)-Dihydroorotate + Menaquinone 8 => Menaquinol 8 + Orotate | cytosol | - | WP_090653964.1 | -
Dihydoorotic acid dehydrogenase  irreversible | (S)-Dihydroorotate + O2 => Hydrogen peroxide + Orotate | cytosol | 1.3.99.11 | WP_090653964.1 | -
IMP dehydrogenase | H2O + IMP + NAD+ => H+ + NADH + Xanthosine 5'-phosphate | cytosol | 1.1.1.205 | WP_090658854.1 or WP_090659877.1 | -
GMP synthase | ATP + Ammonium + Xanthosine 5'-phosphate => AMP + GMP + 2 H+ + Diphosphate | cytosol | 6.3.5.2 | WP_090654766.1 | -
Guanylate kinase  GMPdATP | DATP + GMP <=> DADP + GDP | cytosol | 2.7.4.8 | WP_090657513.1 | -
GMP synthase | ATP + L-Glutamine + H2O + Xanthosine 5'-phosphate => AMP + L-Glutamate + GMP + 2 H+ + Diphosphate | cytosol | 6.3.5.2 | WP_090654766.1 | -
Orotidine-5'-phosphate decarboxylase | H+ + Orotidine 5'-phosphate => CO2 + UMP | cytosol | 4.1.1.23 | WP_090657327.1 | -
Phosphoribosylaminoimidazolesuccinocarboxamide synthase | 5-amino-1-(5-phospho-D-ribosyl)imidazole-4-carboxylate + L-Aspartate + ATP => (S)-2-[5-Amino-1-(5-phospho-D-ribosyl)imidazole-4-carboxamido]succinate + ADP + H+ + Phosphate | cytosol | 6.3.2.6 | WP_090654218.1 | -